Organism: Streptomyces niveus. Proteins placed by automatic annotation (unreviewed entries).

Sub-pathway: protein N(6)-(lipoyl)lysine from octanoyl-[acyl-carrier-protein]
Step 1 of 2: lipoyl(octanoyl) transferase (EC 2.3.1.181). Genes: lipB (BBN63_25660, A0A1U9QZ06)
  octanoyl-[ACP] + L-lysyl-[protein] = N(6)-octanoyl-L-lysyl-[protein] + holo-[ACP] + H(+) [RHEA:17665]
Step 2 of 2: lipoyl synthase (EC 2.8.1.8). Genes: lipA (BBN63_25655, A0A1U9R5Q1)
  [[Fe-S] cluster scaffold protein carrying a second [4Fe-4S](2+) cluster] + N(6)-octanoyl-L-lysyl-[protein] + 2 oxidized [2Fe-2S]-[ferredoxin] + 2 S-adenosyl-L-methionine + 4 H(+) = [[Fe-S] cluster scaffold protein] + N(6)-[(R)-dihydrolipoyl]-L-lysyl-[protein] + 4 Fe(3+) + 2 hydrogen sulfide + 2 5'-deoxyadenosine + 2 L-methionine + 2 reduced [2Fe-2S]-[ferredoxin] [RHEA:16585]

Pathway: protein lipoylation via endogenous pathway (protein modification) in Streptomyces niveus.
